A KEGG organism pathway
Organism: Dyadobacter fermentans (Prokaryotes > Bacteria > Bacteroidota > Dyadobacter)
Projected from a reference pathway through KEGG orthologs, so not all of it need apply to this organism.

## Reaction sequence 1
(1) L-Aspartate => 4-Phospho-L-aspartate. ATP + L-Aspartate <=> ADP + 4-Phospho-L-aspartate (R00480, EC 2.7.2.4). Catalysed by aspartate kinase: Dfer_3817; bifunctional aspartokinase / homoserine dehydrogenase 1: Dfer_3152.
(2) 4-Phospho-L-aspartate => L-Aspartate 4-semialdehyde. L-Aspartate 4-semialdehyde + Orthophosphate + NADP+ <=> 4-Phospho-L-aspartate + NADPH + H+ (R02291, EC 1.2.1.11). Catalysed by aspartate-semialdehyde dehydrogenase: Dfer_3732.
(3) L-Aspartate 4-semialdehyde => (2S,4S)-4-Hydroxy-2,3,4,5-tetrahydrodipicolinate. L-Aspartate 4-semialdehyde + Pyruvate <=> (2S,4S)-4-Hydroxy-2,3,4,5-tetrahydrodipicolinate + H2O (R10147, EC 4.3.3.7). Catalysed by 4-hydroxy-tetrahydrodipicolinate synthase: Dfer_5112, Dfer_3986.
(4) (2S,4S)-4-Hydroxy-2,3,4,5-tetrahydrodipicolinate => 2,3,4,5-Tetrahydrodipicolinate. 2,3,4,5-Tetrahydrodipicolinate + NAD+ + H2O <=> (2S,4S)-4-Hydroxy-2,3,4,5-tetrahydrodipicolinate + NADH + H+ (R04198, EC 1.17.1.8). Catalysed by 4-hydroxy-tetrahydrodipicolinate reductase: Dfer_0209. Alternatively: 2,3,4,5-Tetrahydrodipicolinate + NADP+ + H2O <=> (2S,4S)-4-Hydroxy-2,3,4,5-tetrahydrodipicolinate + NADPH + H+ (R04199, EC 1.17.1.8). Catalysed by 4-hydroxy-tetrahydrodipicolinate reductase: Dfer_0209.
(5) 2,3,4,5-Tetrahydrodipicolinate <=> LL-2,6-Diaminoheptanedioate. LL-2,6-Diaminoheptanedioate + 2-Oxoglutarate <=> 2,3,4,5-Tetrahydrodipicolinate + L-Glutamate + H2O (R07613, EC 2.6.1.83). Catalysed by LL-diaminopimelate aminotransferase: Dfer_3140.
(6) LL-2,6-Diaminoheptanedioate <=> meso-2,6-Diaminoheptanedioate (R02735, EC 5.1.1.7). Catalysed by diaminopimelate epimerase: Dfer_5091.
(7) meso-2,6-Diaminoheptanedioate => L-Lysine. meso-2,6-Diaminoheptanedioate <=> L-Lysine + CO2 (R00451, EC 4.1.1.20). Catalysed by diaminopimelate decarboxylase: Dfer_2967.

## Reaction sequence 2 (genes listed for only part of it)
(1) L-Aspartate => 4-Phospho-L-aspartate. Reaction R00480 (Dfer_3817, Dfer_3152), as in step 1 of reaction sequence 1.
(2) 4-Phospho-L-aspartate => L-Aspartate 4-semialdehyde. Reaction R02291 (Dfer_3732), as in step 2 of reaction sequence 1.
(3) L-Aspartate 4-semialdehyde => (2S,4S)-4-Hydroxy-2,3,4,5-tetrahydrodipicolinate. Reaction R10147 (Dfer_5112, Dfer_3986), as in step 3 of reaction sequence 1.
(4) (2S,4S)-4-Hydroxy-2,3,4,5-tetrahydrodipicolinate => 2,3,4,5-Tetrahydrodipicolinate. Reaction R04198 (Dfer_0209), as in step 4 of reaction sequence 1. Alternatively: Reaction R04199 (Dfer_0209), as in step 4 of reaction sequence 1.
(5) 2,3,4,5-Tetrahydrodipicolinate => N-Succinyl-2-L-amino-6-oxoheptanedioate. Succinyl-CoA + 2,3,4,5-Tetrahydrodipicolinate + H2O <=> CoA + N-Succinyl-2-L-amino-6-oxoheptanedioate (R04365, EC 2.3.1.117). Catalysed by 2,3,4,5-tetrahydropyridine-2,6-dicarboxylate N-succinyltransferase: Dfer_1045.
(6) N-Succinyl-2-L-amino-6-oxoheptanedioate <=> N-Succinyl-LL-2,6-diaminoheptanedioate. N-Succinyl-LL-2,6-diaminoheptanedioate + 2-Oxoglutarate <=> N-Succinyl-2-L-amino-6-oxoheptanedioate + L-Glutamate (R04475, EC 2.6.1.17). Catalysed by acetylornithine/N-succinyldiaminopimelate aminotransferase: Dfer_4419.
(7) N-Succinyl-LL-2,6-diaminoheptanedioate => LL-2,6-Diaminoheptanedioate. Reaction R02734. No gene is listed for this step.
(8) LL-2,6-Diaminoheptanedioate <=> meso-2,6-Diaminoheptanedioate. Reaction R02735 (Dfer_5091), as in step 6 of reaction sequence 1.
(9) meso-2,6-Diaminoheptanedioate => L-Lysine. Reaction R00451 (Dfer_2967), as in step 7 of reaction sequence 1.

## Further reactions
* meso-2,6-Diaminoheptanedioate => UDP-N-acetylmuramoyl-L-alanyl-gamma-D-glutamyl-meso-2,6-diaminopimelate. ATP + UDP-N-acetylmuramoyl-L-alanyl-D-glutamate + meso-2,6-Diaminoheptanedioate <=> ADP + Orthophosphate + UDP-N-acetylmuramoyl-L-alanyl-gamma-D-glutamyl-meso-2,6-diaminopimelate (R02788, EC 6.3.2.13). Catalysed by UDP-N-acetylmuramoyl-L-alanyl-D-glutamate--2,6-diaminopimelate ligase: Dfer_3520.
* UDP-N-acetylmuramoyl-L-alanyl-gamma-D-glutamyl-meso-2,6-diaminopimelate => UDP-N-acetylmuramoyl-L-alanyl-D-glutamyl-6-carboxy-L-lysyl-D-alanyl-D-alanine. ATP + UDP-N-acetylmuramoyl-L-alanyl-gamma-D-glutamyl-meso-2,6-diaminopimelate + D-Alanyl-D-alanine <=> ADP + Orthophosphate + UDP-N-acetylmuramoyl-L-alanyl-D-glutamyl-6-carboxy-L-lysyl-D-alanyl-D-alanine (R04617, EC 6.3.2.10). Catalysed by Alr-MurF fusion protein: Dfer_4988; UDP-N-acetylmuramoyl-tripeptide--D-alanyl-D-alanine ligase: Dfer_4530.
* L-Homoserine <=> L-Aspartate 4-semialdehyde. L-Homoserine + NAD+ <=> L-Aspartate 4-semialdehyde + NADH + H+ (R01773, EC 1.1.1.3). Catalysed by bifunctional aspartokinase / homoserine dehydrogenase 1: Dfer_3152.
* L-Homoserine <=> L-Aspartate 4-semialdehyde. L-Homoserine + NADP+ <=> L-Aspartate 4-semialdehyde + NADPH + H+ (R01775, EC 1.1.1.3). Catalysed by bifunctional aspartokinase / homoserine dehydrogenase 1: Dfer_3152.

This pathway is Lysine biosynthesis - Dyadobacter fermentans.
KEGG pathway dfe00300
Class: Metabolism > Amino acid metabolism

## Modules complete in this genome
* Lysine biosynthesis, DAP aminotransferase pathway, aspartate => lysine (M00527)
